Pathway: Butanoate metabolism - Mycobacterium spongiae
KEGG pathway mspg00650
Organism: Mycobacterium spongiae (Prokaryotes > Bacteria > Actinomycetota > Mycobacterium)
Projected from a reference pathway through KEGG orthologs, so not all of it need apply to this organism.
Class: Metabolism > Carbohydrate metabolism

## GABA (gamma-Aminobutyrate) shunt (module M00027, complete in this genome)
1. L-Glutamate => 4-Aminobutanoate. L-Glutamate <=> 4-Aminobutanoate + CO2 (R00261, EC 4.1.1.15). Catalysed by glutamate decarboxylase: F6B93_04755.
2. 4-Aminobutanoate <=> Succinate semialdehyde. 4-Aminobutanoate + 2-Oxoglutarate <=> Succinate semialdehyde + L-Glutamate (R01648, EC 2.6.1.19). Catalysed by 4-aminobutyrate aminotransferase / (S)-3-amino-2-methylpropionate transaminase / 5-aminovalerate transaminase: gabT (F6B93_08760).
3. Succinate semialdehyde => Succinate. Succinate semialdehyde + NAD+ + H2O <=> Succinate + NADH + H+ (R00713, EC 1.2.1.16). Catalysed by succinate-semialdehyde dehydrogenase / glutarate-semialdehyde dehydrogenase: F6B93_01865, F6B93_10710. Alternatively: Succinate semialdehyde + NADP+ + H2O <=> Succinate + NADPH + H+ (R00714, EC 1.2.1.16, 1.2.1.79). Catalysed by succinate-semialdehyde dehydrogenase / glutarate-semialdehyde dehydrogenase: F6B93_01865, F6B93_10710.

## Further reactions
- Acetyl-CoA <=> Acetoacetyl-CoA. 2 Acetyl-CoA <=> CoA + Acetoacetyl-CoA (R00238, EC 2.3.1.9). Catalysed by acetyl-CoA C-acetyltransferase: F6B93_01925, F6B93_11385, F6B93_12035, F6B93_16135, F6B93_16295, F6B93_17595, F6B93_18655, F6B93_18920, F6B93_20230.
- (S)-3-Hydroxy-3-methylglutaryl-CoA => Acetoacetate + Acetyl-CoA. (S)-3-Hydroxy-3-methylglutaryl-CoA <=> Acetyl-CoA + Acetoacetate (R01360, EC 4.1.3.4). Catalysed by hydroxymethylglutaryl-CoA lyase: F6B93_06130.
- Acetoacetate <=> Acetoacetyl-CoA. Succinyl-CoA + Acetoacetate <=> Succinate + Acetoacetyl-CoA (R00410, EC 2.8.3.5). Catalysed by 3-oxoacid CoA-transferase subunit A: F6B93_15780; 3-oxoacid CoA-transferase subunit B: F6B93_15775.
- Succinate <=> Fumarate. Quinone + Succinate <=> Hydroquinone + Fumarate (R02164, EC 1.3.5.1). Catalysed by succinate dehydrogenase flavoprotein subunit: F6B93_01945, F6B93_05185; succinate dehydrogenase iron-sulfur subunit: F6B93_01940, sdhB (F6B93_05180); succinate dehydrogenase cytochrome b subunit: sdhC (F6B93_05195); succinate dehydrogenase membrane anchor subunit: F6B93_05190.
- Pyruvate => (S)-2-Acetolactate. (S)-2-Acetolactate + CO2 <=> 2 Pyruvate (R00226, EC 2.2.1.6). Catalysed by acetolactate synthase I/II/III large subunit: F6B93_02400, F6B93_06915, F6B93_20185; acetolactate synthase I/III small subunit: ilvN (F6B93_06920).
- Pyruvate => Acetyl-CoA. 2 Reduced ferredoxin + Acetyl-CoA + CO2 + 2 H+ <=> 2 Oxidized ferredoxin + Pyruvate + CoA (R01196, EC 1.2.7.11). Catalysed by 2-oxoglutarate/2-oxoacid ferredoxin oxidoreductase subunit alpha: F6B93_12440, F6B93_15510; 2-oxoglutarate/2-oxoacid ferredoxin oxidoreductase subunit beta: F6B93_12435, F6B93_15505.
- Butanal => Butanoyl-CoA. Butanal + CoA + NAD+ <=> Butanoyl-CoA + NADH + H+ (R01172, EC 1.2.1.10). Catalysed by acetaldehyde dehydrogenase: F6B93_20290.
- Crotonoyl-CoA <=> (S)-3-Hydroxybutanoyl-CoA. (S)-3-Hydroxybutanoyl-CoA <=> Crotonoyl-CoA + H2O (R03026, EC 4.2.1.150, 4.2.1.17). Catalysed by enoyl-CoA hydratase: F6B93_06705, F6B93_09455, F6B93_15725, F6B93_17610; short-chain-enoyl-CoA hydratase: F6B93_18290; 3-hydroxyacyl-CoA dehydrogenase / enoyl-CoA hydratase / 3-hydroxybutyryl-CoA epimerase: F6B93_18915.
- (S)-3-Hydroxybutanoyl-CoA <=> Acetoacetyl-CoA. (S)-3-Hydroxybutanoyl-CoA + NAD+ <=> Acetoacetyl-CoA + NADH + H+ (R01975, EC 1.1.1.35). Catalysed by 3-hydroxyacyl-CoA dehydrogenase / enoyl-CoA hydratase / 3-hydroxybutyryl-CoA epimerase: F6B93_18915.
- (S)-3-Hydroxybutanoyl-CoA <=> Acetoacetyl-CoA. (S)-3-Hydroxybutanoyl-CoA + NADP+ <=> Acetoacetyl-CoA + NADPH + H+ (R01976, EC 1.1.1.157). Catalysed by 3-hydroxybutyryl-CoA dehydrogenase: F6B93_03185.
- (S)-3-Hydroxybutanoyl-CoA <=> (R)-3-Hydroxybutanoyl-CoA (R03276, EC 5.1.2.3). Catalysed by 3-hydroxyacyl-CoA dehydrogenase / enoyl-CoA hydratase / 3-hydroxybutyryl-CoA epimerase: F6B93_18915.
- Maleic acid <=> Fumarate (R01087, EC 5.2.1.1). Catalysed by maleate isomerase: F6B93_01350.

## Modules complete in this genome
- GABA (gamma-Aminobutyrate) shunt (M00027)
